Minicystis-rosea (paromita98/RECONSTRUCTION-OF-GENOME-SCALE-METABOLIC-MODEL): rosmarinic acid biosynthesis II
Organism: Minicystis rosea
5 reactions and 1 gene.

1. Phenyllactate:NAD+ oxidoreductase, EC 1.1.1.110, 1.1.1.222
   NAD + PLCT <-> H+ + NADH + Phenylpyruvate  (cytosol)

2. Phenyllactate:NADP+ oxidoreductase, EC 1.1.1.110, 1.1.1.222
   NADP + PLCT <-> H+ + NADPH + Phenylpyruvate  (cytosol)

3. 3,4-Dihydroxy-L-phenylalanine:2-oxoglutarate aminotransferase, EC 2.6.1.49
   2-Oxoglutarate + L-Dopa <-> L-Glutamate + 3-(3,4-Dihydroxyphenyl)pyruvate  (cytosol)
   Genes: NZ_CP016211_1_13020387_13018873

4. 4-hydroxyphenyllactate:NAD+ oxidoreductase, EC 1.1.1.110, 1.1.1.222
   NAD + HPL <-> H+ + NADH + p-hydroxyphenylpyruvate  (cytosol)

5. 4-Hydroxyphenyllactate:NADP+ oxidoreductase, EC 1.1.1.110, 1.1.1.222
   NADP + HPL <-> H+ + NADPH + p-hydroxyphenylpyruvate  (cytosol)